L-rhamnose degradation in Aliirhizobium smilacinae

Class: Carbohydrate degradation. Proteins placed by automatic annotation (unreviewed entries).

Sub-pathway: glycerone phosphate from L-rhamnose
Step 1 of 3: L-rhamnose isomerase (EC 5.3.1.14). Genes: rhaA (FHP24_11780, A0A5C4XJJ7)
  L-rhamnopyranose = L-rhamnulose [RHEA:23160]
Step 3 of 3: rhamnulose-1-phosphate aldolase (EC 4.1.2.19). Genes: rhaD (FHP24_11775, A0A5C4XKY9)
  L-rhamnulose 1-phosphate = (S)-lactaldehyde + dihydroxyacetone phosphate [RHEA:19689]
